Organism: Rhizobium gallicum bv. gallicum R602sp. Proteins placed by automatic annotation (unreviewed entries).

Sub-pathway: cob(II)yrinate a,c-diamide from precorrin-2 (aerobic route)
Step 9 of 10: hydrogenobyrinic acid a,c-diamide synthase (glutamine-hydrolyzing) (EC 6.3.5.9). Genes: cobB (RGR602_CH02271, A0A0B4X520)
  hydrogenobyrinate + 2 L-glutamine + 2 ATP + 2 H2O = hydrogenobyrinate a,c-diamide + 2 L-glutamate + 2 ADP + 2 phosphate + 2 H(+) [RHEA:12544]

Sub-pathway: adenosylcobalamin from cob(II)yrinate a,c-diamide
Step 2 of 7: corrinoid adenosyltransferase (EC 2.5.1.17). Genes: cobO (RGR602_CH02276, A0A0B4X523)
  2 cob(II)yrinate a,c diamide + reduced [electron-transfer flavoprotein] + 2 ATP = 2 adenosylcob(III)yrinate a,c-diamide + 2 triphosphate + oxidized [electron-transfer flavoprotein] + 3 H(+) [RHEA:11528]
  2 cob(II)alamin + reduced [electron-transfer flavoprotein] + 2 ATP = 2 adenosylcob(III)alamin + 2 triphosphate + oxidized [electron-transfer flavoprotein] + 3 H(+) [RHEA:28671]
Step 2 of 7: corrinoid adenosyltransferase (EC 2.5.1.17). Genes: RGR602_CH03711 (A0A0B4X774)
  2 cob(II)alamin + reduced [electron-transfer flavoprotein] + 2 ATP = 2 adenosylcob(III)alamin + 2 triphosphate + oxidized [electron-transfer flavoprotein] + 3 H(+) [RHEA:28671]
  2 cob(II)yrinate a,c diamide + reduced [electron-transfer flavoprotein] + 2 ATP = 2 adenosylcob(III)yrinate a,c-diamide + 2 triphosphate + oxidized [electron-transfer flavoprotein] + 3 H(+) [RHEA:11528]
Step 5 of 7: adenosylcobinamide-phosphate guanylyltransferase (EC 2.7.7.62); adenosylcobinamide kinase (EC 2.7.1.156). Genes: cobP (RGR602_CH02279, A0A0B4X387)
  adenosylcob(III)inamide phosphate + GTP + H(+) = adenosylcob(III)inamide-GDP + diphosphate [RHEA:22712]
  adenosylcob(III)inamide + ATP = adenosylcob(III)inamide phosphate + ADP + H(+) [RHEA:15769]
  adenosylcob(III)inamide + GTP = adenosylcob(III)inamide phosphate + GDP + H(+) [RHEA:15765]
Step 7 of 7: adenosylcobinamide-GDP ribazoletransferase (EC 2.7.8.26). Genes: cobS (RGR602_CH02193, A0A0B4X316)
  alpha-ribazole + adenosylcob(III)inamide-GDP = adenosylcob(III)alamin + GMP + H(+) [RHEA:16049]
  alpha-ribazole 5'-phosphate + adenosylcob(III)inamide-GDP = adenosylcob(III)alamin 5'-phosphate + GMP + H(+) [RHEA:23560]

Not placed at a step:
Member: threonine-phosphate decarboxylase (EC 4.1.1.81). Genes: cobC (RGR602_CH02270, A0A0B4X507)
  O-phospho-L-threonine + H(+) = (R)-1-aminopropan-2-yl phosphate + CO2 [RHEA:11492]
Other members. Genes: cobD (RGR602_CH02269, A0A0B4X377), cobQ (RGR602_CH02281, A0A0B4X526), cobI (RGR602_PC01214, A0A0B4XB57), cobL (RGR602_PC01211, A0A0B4XDT0), cobM (RGR602_PC01210, A0A0B4XEN8), cobH (RGR602_PC01215, A0A0B4XEP3), cobJ (RGR602_PC01213, A0A0B4XF02), cobK (RGR602_PC01212, A0A0B4XFI5)

Pathway: adenosylcobalamin biosynthesis (cofactor biosynthesis) in Rhizobium gallicum bv. gallicum R602sp.
